WNT mediated activation of DVL

Organism: Sus scrofa
Source: Reactome R-SSC-201688

Inferred computationally, by protein orthology, from the curated human pathway; names of forms and residue numbers follow that pathway's proteins.

Parent pathway: TCF dependent signaling in response to WNT

PMID: 19561074, 11336703, 14636582, 18772438, 15459103, 15935773, 22017973, 20006983, 11433294, 17529994, 10990458, 18093802, 9214626

Steps in order:

(1) CSNK2-mediated phosphorylation of DVL
Inputs: DVL + ATP
Outputs: ADP + p-DVL
Takes place in: cytosol
Enzyme or catalyst: Casein kinase II, protein serine/threonine kinase activity (EC 2.7.11.-)
Where:
  DVL = any of DVL1, DVL2, DVL3
  p-DVL = any of phospho-DVL1 {O-phospho-L-serine}, p-DVL2, p-DVL3
  p-DVL2: with phosphorylated residue
  p-DVL3: with phosphorylated residue
  Casein kinase II = complex of 2 CSNK2(A1:A1/A1:A2/A2:A2), 2 CSNK2B (LY6G5B)
  CSNK2(A1:A1/A1:A2/A2:A2) = any of CSNK2A1 dimer, CSNK2A2 dimer, CSNK2A1:CSNK2A2
  CSNK2A1 dimer = complex of 2 CSNK2A1
  CSNK2A2 dimer = complex of 2 CSNK2A2
  CSNK2A1:CSNK2A2 = complex of CSNK2A1, CSNK2A2
PMID: 7744250, 21285348, 9192851, 10698942, 9214626
Followed by: step 2

(2) WNT signaling stimulates CSNK1-dependent phosphorylation of DVL
Inputs: ATP + p-DVL
Outputs: ADP + pp-DVL
Takes place in: cytosol
Enzyme or catalyst: CSNK1E, protein serine/threonine kinase activity (EC 2.7.11.-)
Where:
  pp-DVL = any of phospho-DVL1 {2 x phosphorylated residue}, pp-DVL2, phospho-DVL3
  pp-DVL2: with 2 x phosphorylated residue
  phospho-DVL3: with 2 x phosphorylated residue
PMID: 11425858, 16965538, 10535959, 21285348, 10517632, 11818547, 12556519
Followed by: step 3

(3) Phosphorylated DVL recruits PIP5K1B to the plasma membrane
Inputs: PIP5K1B + pp-DVL
Outputs: ppDVL:PIP5K1B
Takes place in: cytosol
Where:
  ppDVL:PIP5K1B = complex of PIP5K1B, pp-DVL
PMID: 18772438
Followed by: step 4

(4) DVL-associated PIP5K1B phosphorylates PI4P to PI(4,5)P2
Inputs: ATP [cytosol] + PI4P [plasma membrane]
Outputs: ADP [cytosol] + PIP2 [plasma membrane]
Enzyme or catalyst: ppDVL:PIP5K1B [cytosol], 1-phosphatidylinositol-4-phosphate 5-kinase activity (EC 2.7.1.68)
Where:
  PI4P = 1-phosphatidyl-1D-myo-inositol 4-phosphate
  PIP2 = 1-phosphatidyl-1D-myo-inositol 4,5-bisphosphate(5-)
PMID: 19561074, 18772438, 15459103, 17569865

Genes (8): CSNK1E, CSNK2A1, CSNK2A2, DVL1, DVL2, DVL3, LY6G5B, PIP5K1B